Histidine metabolism in Acidisphaera rubrifaciens HS AP3
Subsystem of EMBL GEMs Acidisphaera rubrifaciens HS AP3, a genome-scale metabolic model of Acidisphaera rubrifaciens HS AP3. It holds 11 reactions and 11 genes.
The model file names no subsystems; reactions are grouped by the subsystem or pathway that their identifiers have in BiGG, VMH, KEGG or MetaCyc, so a group may be only a fragment of its pathway.

reaction | equation | compartment | EC | gene rule | PMID
N-Formyl-L-glutamate amidohydrolase | H2O + N-Formyl-L-glutamate => Formate + L-Glutamate + 2 H+ | cytosol | 3.5.1.68 | WP_048859819.1 | -
Histidinol-phosphate transaminase | L-Glutamate + 3-(Imidazol-4-yl)-2-oxopropyl phosphate => 2-Oxoglutarate + L-Histidinol phosphate | cytosol | 2.6.1.9 | WP_084623851.1 | -
Histidinol-phosphatase | H2O + L-Histidinol phosphate => L-Histidinol + Phosphate | cytosol | 3.1.3.15 | WP_084623330.1 | -
Histidinol dehydrogenase | H2O + L-Histidinol + 2 Nicotinamide adenine dinucleotide => 3 H+ + L-Histidine + 2 Nicotinamide adenine dinucleotide - reduced | cytosol | 1.1.1.23 | WP_048862279.1 | -
Phosphoribosylpyrophosphate synthetase | ATP + Alpha-D-Ribose 5-phosphate <=> AMP + H+ + 5-Phospho-alpha-D-ribose 1-diphosphate | cytosol | 2.7.6.1 | WP_048860446.1 | -
ATP phosphoribosyltransferase | ATP + 5-Phospho-alpha-D-ribose 1-diphosphate => Diphosphate + 1-(5-Phosphoribosyl)-ATP | cytosol | 2.4.2.17 | WP_048862280.1 | -
Phosphoribosyl-ATP pyrophosphatase | H2O + 1-(5-Phosphoribosyl)-ATP => H+ + Diphosphate + 1-(5-Phosphoribosyl)-AMP | cytosol | 3.6.1.31 | WP_048860310.1 | -
Phosphoribosyl-AMP cyclohydrolase | H2O + 1-(5-Phosphoribosyl)-AMP => 1-(5-Phosphoribosyl)-5-[(5-phosphoribosylamino)methylideneamino]imidazole-4-carboxamide | cytosol | 3.5.4.19 | WP_048860507.1 | -
1-(5-phosphoribosyl)-5-[(5-phosphoribosylamino)methylideneamino)imidazole-4-carboxamide isomerase | 1-(5-Phosphoribosyl)-5-[(5-phosphoribosylamino)methylideneamino]imidazole-4-carboxamide <=> 5-[(5-phospho-1-deoxyribulos-1-ylamino)methylideneamino]-1-(5-phosphoribosyl)imidazole-4-carboxamide | cytosol | 5.3.1.16 | WP_048860312.1 | -
Imidazole-glycerol-3-phosphate synthase | L-Glutamine + 5-[(5-phospho-1-deoxyribulos-1-ylamino)methylideneamino]-1-(5-phosphoribosyl)imidazole-4-carboxamide => 5-Amino-1-(5-Phospho-D-ribosyl)imidazole-4-carboxamide + D-erythro-1-(Imidazol-4-yl)glycerol 3-phosphate + L-Glutamate + H+ | cytosol | 4.1.3.- | WP_048860311.1 | -
Imidazoleglycerol-phosphate dehydratase | D-erythro-1-(Imidazol-4-yl)glycerol 3-phosphate => H2O + 3-(Imidazol-4-yl)-2-oxopropyl phosphate | cytosol | 4.2.1.19 | WP_048861022.1 | -

Genes: WP_048862280.1, WP_048862279.1, WP_084623330.1, WP_084623851.1, WP_048860311.1, WP_048861022.1, WP_048859819.1, WP_048860507.1, WP_048860310.1, WP_048860312.1, WP_048860446.1